Organism: Oryza sativa ssp. japonica
Source: MapMan bin assignment (PLAZA 5.0)

Genes assigned to this bin (1):
- LOC4325755 (pyrroline-5-carboxylate reductase)

MapMan bin: Amino acid metabolism > biosynthesis > glutamate family > glutamate-derived amino acids > proline > main pathway > pyrroline-5-carboxylate reductase
Identifier: 4.1.1.1.4.1.2
Parent bin: Amino acid metabolism > biosynthesis > glutamate family > glutamate-derived amino acids > proline > main pathway
